A KEGG organism pathway
Organism: Caenibius tardaugens (Prokaryotes > Bacteria > Alphaproteobacteria > Caenibius)
Projected from a reference pathway through KEGG orthologs, so not all of it need apply to this organism.

Reaction sequence 1
Step 1: Pyruvate => (S)-2-Acetolactate. (S)-2-Acetolactate + CO2 <=> 2 Pyruvate (R00226, EC 2.2.1.6). Catalysed by acetolactate synthase I/II/III large subunit: EGO55_03075, EGO55_03450, EGO55_05365, ilvB (EGO55_17825); acetolactate synthase I/III small subunit: ilvN (EGO55_17820).
Step 2: (S)-2-Acetolactate <=> 3-Hydroxy-3-methyl-2-oxobutanoic acid (R05071, EC 1.1.1.86). Catalysed by ketol-acid reductoisomerase: ilvC (EGO55_17815).
Step 3: 3-Hydroxy-3-methyl-2-oxobutanoic acid <=> (R)-2,3-Dihydroxy-3-methylbutanoate. (R)-2,3-Dihydroxy-3-methylbutanoate + NADP+ <=> 3-Hydroxy-3-methyl-2-oxobutanoic acid + NADPH + H+ (R04440, EC 1.1.1.86). Catalysed by ketol-acid reductoisomerase: ilvC.
- Alternative to steps 2-3: (S)-2-Acetolactate => (R)-2,3-Dihydroxy-3-methylbutanoate. (R)-2,3-Dihydroxy-3-methylbutanoate + NADP+ <=> (S)-2-Acetolactate + NADPH + H+ (R04439, EC 1.1.1.86). Catalysed by ketol-acid reductoisomerase: ilvC.
Step 4: (R)-2,3-Dihydroxy-3-methylbutanoate => 3-Methyl-2-oxobutanoic acid. (R)-2,3-Dihydroxy-3-methylbutanoate <=> 3-Methyl-2-oxobutanoic acid + H2O (R04441, EC 4.2.1.9). Catalysed by dihydroxy-acid dehydratase: EGO55_20325.
Step 5: 3-Methyl-2-oxobutanoic acid => L-Valine. L-Valine + 2-Oxoglutarate <=> 3-Methyl-2-oxobutanoic acid + L-Glutamate (R01214, EC 2.6.1.42). Catalysed by branched-chain amino acid aminotransferase: EGO55_01240.
Step 6: New starting compound: 2-Oxobutanoate => (S)-2-Aceto-2-hydroxybutanoate. Pyruvate + 2-Oxobutanoate <=> (S)-2-Aceto-2-hydroxybutanoate + CO2 (R08648, EC 2.2.1.6). Catalysed by acetolactate synthase I/II/III large subunit: EGO55_03075, EGO55_03450, EGO55_05365, ilvB; acetolactate synthase I/III small subunit: ilvN.
Step 7: (S)-2-Aceto-2-hydroxybutanoate <=> (R)-3-Hydroxy-3-methyl-2-oxopentanoate (R05069, EC 1.1.1.86). Catalysed by ketol-acid reductoisomerase: ilvC.
Step 8: (R)-3-Hydroxy-3-methyl-2-oxopentanoate <=> (R)-2,3-Dihydroxy-3-methylpentanoate. (R)-2,3-Dihydroxy-3-methylpentanoate + NADP+ <=> (R)-3-Hydroxy-3-methyl-2-oxopentanoate + NADPH + H+ (R05068, EC 1.1.1.86). Catalysed by ketol-acid reductoisomerase: ilvC.
Step 9: (R)-2,3-Dihydroxy-3-methylpentanoate => (S)-3-Methyl-2-oxopentanoic acid. (R)-2,3-Dihydroxy-3-methylpentanoate <=> (S)-3-Methyl-2-oxopentanoic acid + H2O (R05070, EC 4.2.1.9). Catalysed by dihydroxy-acid dehydratase: EGO55_20325.
Step 10: (S)-3-Methyl-2-oxopentanoic acid => L-Isoleucine. L-Isoleucine + 2-Oxoglutarate <=> (S)-3-Methyl-2-oxopentanoic acid + L-Glutamate (R02199, EC 2.6.1.42). Catalysed by branched-chain amino acid aminotransferase: EGO55_01240.

Reaction sequence 2
Step 1: 3-Methyl-2-oxobutanoic acid + Acetyl-CoA => alpha-Isopropylmalate. alpha-Isopropylmalate + CoA <=> Acetyl-CoA + 3-Methyl-2-oxobutanoic acid + H2O (R01213, EC 2.3.3.13). Catalysed by 2-isopropylmalate synthase: leuA (EGO55_17805).
Step 2: alpha-Isopropylmalate <=> (2R,3S)-3-Isopropylmalate. alpha-Isopropylmalate <=> 2-Isopropylmaleate + H2O (R03968, EC 4.2.1.33). Catalysed by 3-isopropylmalate/(R)-2-methylmalate dehydratase small subunit: leuD (EGO55_14025). Then: (2R,3S)-3-Isopropylmalate <=> 2-Isopropylmaleate + H2O (R04001, EC 4.2.1.33). Catalysed by 3-isopropylmalate/(R)-2-methylmalate dehydratase small subunit: leuD.
Step 3: (2R,3S)-3-Isopropylmalate => 4-Methyl-2-oxopentanoate. (2R,3S)-3-Isopropylmalate + NAD+ <=> (2S)-2-Isopropyl-3-oxosuccinate + NADH + H+ (R04426, EC 1.1.1.85). Catalysed by 3-isopropylmalate dehydrogenase: leuB (EGO55_01210). Then: 4-Methyl-2-oxopentanoate + CO2 <=> (2S)-2-Isopropyl-3-oxosuccinate (R01652). Non-enzymatic.

Further reactions
- L-Threonine => 2-Oxobutanoate. L-Threonine <=> 2-Oxobutanoate + Ammonia (R00996, EC 4.3.1.19). Catalysed by threonine dehydratase: EGO55_13105.
- (R)-2-Methylmalate => 2-Methylmaleate. (R)-2-Methylmalate <=> 2-Methylmaleate + H2O (R03896, EC 4.2.1.35). Catalysed by 3-isopropylmalate/(R)-2-methylmalate dehydratase small subunit: leuD.
- 2-Methylmaleate => D-erythro-3-Methylmalate. 2-Methylmaleate + H2O <=> D-erythro-3-Methylmalate (R03898, EC 4.2.1.35). Catalysed by 3-isopropylmalate/(R)-2-methylmalate dehydratase small subunit: leuD.
- D-erythro-3-Methylmalate => 2-Oxobutanoate. 2-Oxobutanoate + CO2 + NADH + H+ <=> D-erythro-3-Methylmalate + NAD+ (R00994, EC 1.1.1.85). Catalysed by 3-isopropylmalate dehydrogenase: leuB.
- L-Leucine <=> 4-Methyl-2-oxopentanoate. L-Leucine + 2-Oxoglutarate <=> 4-Methyl-2-oxopentanoate + L-Glutamate (R01090, EC 2.6.1.42). Catalysed by branched-chain amino acid aminotransferase: EGO55_01240.

This pathway is Valine, leucine and isoleucine biosynthesis - Caenibius tardaugens.
KEGG pathway ntd00290
Class: Metabolism > Amino acid metabolism

Modules complete in this genome
- Valine/isoleucine biosynthesis, pyruvate => valine / 2-oxobutanoate => isoleucine (M00019)
- Isoleucine biosynthesis, threonine => 2-oxobutanoate => isoleucine (M00570)
